Gut microbiome atlas model msp_1108: Cysteine and methionine metabolism
Organism: unclassified Bacteroidales (metagenomic species pangenome msp_1108)
18 reactions.
The model file names no subsystems; reactions are grouped by the subsystem or pathway that their identifiers have in BiGG, VMH, KEGG or MetaCyc, so a group may be only a fragment of its pathway.

1. S-Adenosyl-L-homocysteine homocysteinylribohydrolase (rxn00143), EC 3.2.2.9
   H2O + S-Adenosyl-homocysteine <=> Adenine + S-Ribosylhomocysteine  (cytosol)

2. 5'-Methylthioadenosine:orthophosphate (rxn01022), EC 2.4.2.28
   Phosphate + H+ + 5-Methylthioadenosine <=> Adenine + methylthioribose-1-phosphate  (cytosol)

3. L-Serine hydro-lyase (deaminating) (rxn00426), EC 4.3.1.17
   L-Serine <=> H2O + Dehydroalanine  (cytosol)

4. L-Cysteine L-homocysteine-lyase (deaminating) (rxn00566), EC 4.1.99.1, 4.4.1.1, 4.4.1.8
   H2O + L-Cysteine => NH3 + Pyruvate + H2S  (cytosol)

5. L-Cystine Lysteine-lyase (deaminating) (rxn01735), EC 4.4.1.1, 4.4.1.8
   H2O + L-Cystine <=> NH3 + Pyruvate + Thiocysteine  (cytosol)

6. O-Acetyl-L-homoserine acetate-lyase (adding methanethiol) (rxn00952), EC 2.5.1.49, 4.2.99.8, 4.2.99.10
   H2S + O-Acetyl-L-homoserine => Acetate + H+ + Homocysteine  (cytosol)

7. 5-Methyltetrahydrofolate:L-homocysteine S-methyltransferase (rxn00693), EC 2.1.1.13, 2.1.1.14
   5-Methyltetrahydrofolate + Homocysteine => L-Methionine + Tetrahydrofolate  (cytosol)

8. ATP:L-methione S-adenosyltransferase (rxn00126), EC 2.5.1.6
   H2O + ATP + L-Methionine <=> Phosphate + PPi + S-Adenosyl-L-methionine  (cytosol)

9. 2-keto-4-methylthiobutyrate transamination (rxn05108), EC 2.6.1.5, 2.6.1.57
   L-Glutamate + 4-methylthio 2-oxobutyrate <=> 2-Oxoglutarate + L-Methionine  (cytosol)

10. L-Cysteine:2-oxoglutarate aminotransferase (rxn00647), EC 2.6.1.3, 2.6.1.1
   2-Oxoglutarate + L-Cysteine <=> L-Glutamate + Mercaptopyruvate  (cytosol)

11. L-Cysteate:2-oxoglutarate aminotransferase (rxn01757), EC 2.6.1.1
   2-Oxoglutarate + L-Cysteate <=> L-Glutamate + 3-Sulfopyruvate  (cytosol)

12. 3-Sulfino-L-alanine:2-oxoglutarate aminotransferase (rxn01906), EC 2.6.1.1
   L-Glutamate + 3-Sulfinopyruvate => 2-Oxoglutarate + 3-Sulfinoalanine  (cytosol)

13. 5-Methyltetrahydropteroyltri-L-glutamate:L-homocysteine (rxn03052), EC 2.1.1.14
   5-Methyltetrahydropteroyltri-L-glutamate + Homocysteine => L-Methionine + Tetrahydropteroyltri-L-glutamate  (cytosol)

14. L-Cysteine:oxygen oxidoreductase (rxn00645), EC 1.13.11.20
   O2 + L-Cysteine => H+ + 3-Sulfinoalanine  (cytosol)

15. Acetyl-CoA:L-homoserine O-acetyltransferase (rxn01303), EC 2.3.1.31
   Acetyl-CoA + L-Homoserine => CoA + O-Acetyl-L-homoserine  (cytosol)

16. O-Acetyl-L-homoserine acetate-lyase (adding methanethiol) (rxn06078), EC 2.5.1.49
   H2S2O3 + O-Acetyl-L-homoserine + trdrd => Acetate + Sulfite + Homocysteine + trdox  (cytosol)

17. Succinyl-CoA:L-homoserine O-succinyltransferase (rxn01304), EC 2.3.1.46
   Succinyl-CoA + L-Homoserine => CoA + O-Succinyl-L-homoserine  (cytosol)

18. L-cysteate bisulfite-lyase (deaminating) (rxn07450), EC 4.4.1.25
   H2O + L-Cysteate => NH3 + Pyruvate + Sulfite  (cytosol)